A KEGG organism pathway
Organism: Pseudodesulfovibrio mercurii (Prokaryotes > Bacteria > Thermodesulfobacteriota > Pseudodesulfovibrio)
The steps and any description are KEGG's general ones. This genome's genes are matched to them by orthology.
Only part of this genome's gene assignments is listed here.

[Reactions]
UDP-glucose <=> UDP-glucuronate. UDP-glucose + H2O + 2 NAD+ <=> UDP-glucuronate + 2 NADH + 2 H+ (R00286, EC 1.1.1.22). Catalysed by UDPglucose 6-dehydrogenase: DND132_0359.
D-Glucuronate <=> L-Gulonate. L-Gulonate + NADP+ <=> D-Glucuronate + NADPH + H+ (R01481, EC 1.1.1.2). Catalysed by alcohol dehydrogenase (NADP+): DND132_2024.
D-Glucose 1-phosphate => UDP-glucose. UTP + D-Glucose 1-phosphate <=> Diphosphate + UDP-glucose (R00289, EC 2.7.7.9). Catalysed by UTP--glucose-1-phosphate uridylyltransferase: DND132_0874.
D-Xylulose <=> D-Lyxose (R01898, EC 5.3.1.15). Catalysed by D-lyxose ketol-isomerase: DND132_1802.
D-Ribulose 5-phosphate <=> D-Xylulose 5-phosphate (R01529, EC 5.1.3.1). Catalysed by ribulose-phosphate 3-epimerase: DND132_3452.

This pathway is Pentose and glucuronate interconversions - Pseudodesulfovibrio mercurii.
KEGG pathway ddn00040
Class: Metabolism > Carbohydrate metabolism
